Coenzyme A biosynthesis in Antarctobacter albus

Class: Cofactor biosynthesis. Proteins placed by automatic annotation (unreviewed entries).

Sub-pathway: CoA from (R)-pantothenate
Step 1 of 5: pantothenate kinase (EC 2.7.1.33). Genes: coaX (OA50_03370, A0A0B3RW51)
  (R)-pantothenate + ATP = (R)-4'-phosphopantothenate + ADP + H(+) [RHEA:16373]
Step 3 of 5: phosphopantothenoylcysteine decarboxylase (EC 4.1.1.36); phosphopantothenate--cysteine ligase (CTP) (EC 6.3.2.5). Genes: coaBC (OA50_02287, A0A0B3RQ32)
  N-[(R)-4-phosphopantothenoyl]-L-cysteine + H(+) = (R)-4'-phosphopantetheine + CO2 [RHEA:16793]
  (R)-4'-phosphopantothenate + L-cysteine + CTP = N-[(R)-4-phosphopantothenoyl]-L-cysteine + CMP + diphosphate + H(+) [RHEA:19397]
Step 4 of 5: pantetheine-phosphate adenylyltransferase (EC 2.7.7.3). Genes: coaD (OA50_01609, A0A0B3SAC5)
  (R)-4'-phosphopantetheine + ATP + H(+) = 3'-dephospho-CoA + diphosphate [RHEA:19801]
Step 5 of 5: dephospho-CoA kinase (EC 2.7.1.24). Genes: coaE (OA50_02918, A0A0B3S0I9)
  3'-dephospho-CoA + ATP = ADP + CoA + H(+) [RHEA:18245]
